S-adenosyl-L-methionine biosynthesis in Morella rubra

Class: Amino-acid biosynthesis. Proteins placed by automatic annotation (unreviewed entries).

Sub-pathway: S-adenosyl-L-methionine from L-methionine
Step 1 of 1: methionine adenosyltransferase (EC 2.5.1.6). Genes: CJ030_MR0G003377 (A0A6A1UMG8), CJ030_MR0G003370 (A0A6A1UMI8), CJ030_MR0G003376 (A0A6A1UNP1), CJ030_MR8G029118 (A0A6A1UP91), CJ030_MR8G012619 (A0A6A1USB0), CJ030_MR5G021899 (A0A6A1VPA6)
  L-methionine + ATP + H2O = S-adenosyl-L-methionine + phosphate + diphosphate [RHEA:21080]
